7-cyano-7-deazaguanine biosynthesis in Sphingomonas hengshuiensis

Class: Purine metabolism. Proteins placed by automatic annotation (unreviewed entries).

Member: 7-carboxy-7-deazaguanine synthase (EC 4.3.99.3). Genes: queE (TS85_02315, A0A7U5BER3)
  6-carboxy-5,6,7,8-tetrahydropterin + H(+) = 7-carboxy-7-carbaguanine + NH4(+) [RHEA:27974]
Member: 7-cyano-7-deazaguanine synthase (EC 6.3.4.20). Genes: queC (TS85_02310, A0A7U5BEQ9)
  7-carboxy-7-carbaguanine + NH4(+) + 2 ATP = 7-cyano-7-carbaguanine + 2 AMP + 2 diphosphate + 2 H(+) [RHEA:27982]
